AGORA2 Streptococcus intermedius ATCC 27335: Glycine, serine, alanine, and threonine metabolism
Organism: Streptococcus intermedius ATCC 27335
10 reactions and 14 genes.

- L-aspartate + ATP => 4-Phospho-L-aspartate + ADP in the cytosol. aspartate kinase, irreversible, encoded by 1316583.3.1.peg.
- L-Aspartate 4-semialdehyde + NADP+ + phosphate <=> 4-Phospho-L-aspartate + H+ + NADPH in the cytosol. aspartate-semialdehyde dehydrogenase (EC 1.2.1.11), encoded by 1316583.3.1127_2.peg. MetaNetX MNXR832.
- Choline + NAD+ => betaine aldehyde + H+ + NADH in the cytosol. choline dehydrogenase (EC 1.1.1.-, 1.1.1.1), encoded by DQN42_RS03675 or HMPREF1654_RS02970 or HMPREF1654_RS08610 or HMPREF1654_RS03235 or HMPREF1654_RS00130. Rhea 33054; KEGG R08557; MetaNetX MNXR96697.
- S-Aminomethyldihydrolipoylprotein + 5,6,7,8-Tetrahydrofolate => Dihydrolipolprotein + 5,10-Methylenetetrahydrofolate + Ammonium in the cytosol. glycine cleavage complex (EC 2.1.2.10), encoded by purN or HMPREF1654_RS02785. MetaNetX MNXR82977.
- L-serine + 5,6,7,8-Tetrahydrofolate <=> Glycine + H2O + 5,10-Methylenetetrahydrofolate in the cytosol. Glycine Hydroxymethyltransferase, Reversible (EC 2.1.2.1), encoded by 1316583.3.1249.peg. Rhea 15484; KEGG R00945; MetaNetX MNXR100142.
- L-homoserine + NAD+ <=> L-Aspartate 4-semialdehyde + H+ + NADH in the cytosol. homoserine dehydrogenase (NADH) (EC 1.1.1.3), encoded by 1316583.3.1158.peg. MetaNetX MNXR3044.
- L-homoserine + NADP+ <=> L-Aspartate 4-semialdehyde + H+ + NADPH in the cytosol. homoserine dehydrogenase (NADPH) (EC 1.1.1.3), encoded by 1316583.3.1158.peg. MetaNetX MNXR3045.
- ATP + L-homoserine => ADP + H+ + O-phosphonato-L-homoserine(2-) in the cytosol. homoserine kinase (EC 2.7.1.39), encoded by 1316583.3.1159_6.peg. Rhea 13988; KEGG R01771; MetaNetX MNXR100737.
- H2O + O-phosphonato-L-homoserine(2-) => phosphate + L-threonine in the cytosol. Threonine Synthase (EC 4.2.3.1), encoded by 1316583.3.610.peg. KEGG R01466; MetaNetX MNXR104846.
- H2O + O-Phospho-L-serine => phosphate + L-serine in the cytosol. Phosphoserine Phosphatase (L-Serine) (EC 3.1.3.3), encoded by 1316583.3.1101_4.peg. Rhea 21211; KEGG R00582; MetaNetX MNXR103260.

Genes: 1316583.3.1127_2.peg, 1316583.3.1.peg, DQN42_RS03675, HMPREF1654_RS02970, HMPREF1654_RS08610, HMPREF1654_RS03235, HMPREF1654_RS00130, purN, HMPREF1654_RS02785, 1316583.3.1249.peg, 1316583.3.1158.peg, 1316583.3.1159_6.peg, 1316583.3.1101_4.peg, 1316583.3.610.peg